Organism: Triticum turgidum
Source: MapMan bin assignment (PLAZA 5.0)

Regulatory factor (5):
TRITD4Av1G132790, TRITD3Bv1G240020, TRITD3Av1G248490, TRITD4Bv1G069590, TRITD3Bv1G004830

MapMan bin: Chromatin organisation > chromatin structure > structure modulation
Identifier: 12.1.4
Parent bin: Chromatin organisation > chromatin structure
Child terms with annotated genes: Chromatin organisation > chromatin structure > structure modulation > regulatory factor (DEK) (5)
